1,4-dihydroxy-2-naphthoate biosynthesis in Bacillus cytotoxicus NVH 391-98

Class: Quinol/quinone metabolism. Proteins placed by automatic annotation (unreviewed entries).

Sub-pathway: 1,4-dihydroxy-2-naphthoate from chorismate
Step 3 of 7: 2-succinyl-6-hydroxy-2,4-cyclohexadiene-1-carboxylate synthase (EC 4.2.99.20). Genes: menH (Bcer98_3492, A7GU90)
  5-enolpyruvoyl-6-hydroxy-2-succinyl-cyclohex-3-ene-1-carboxylate = (1R,6R)-6-hydroxy-2-succinyl-cyclohexa-2,4-diene-1-carboxylate + pyruvate [RHEA:25597]
Step 4 of 7: o-succinylbenzoate synthase (EC 4.2.1.113). Genes: menC (Bcer98_3489, A7GU87)
  (1R,6R)-6-hydroxy-2-succinyl-cyclohexa-2,4-diene-1-carboxylate = 2-succinylbenzoate + H2O [RHEA:10196]
Step 6 of 7: 1,4-dihydroxy-2-naphthoyl-CoA synthase (EC 4.1.3.36). Genes: menB (Bcer98_3491, A7GU89)
  2-succinylbenzoyl-CoA + H(+) = 1,4-dihydroxy-2-naphthoyl-CoA + H2O [RHEA:26562]
